A KEGG organism pathway
Organism: Acinetobacter johnsonii (Prokaryotes > Bacteria > other Gammaproteobacteria > Acinetobacter)
Projected from a reference pathway through KEGG orthologs, so not all of it need apply to this organism.

Genes
  RZ95_00125: 16S ribosomal RNA [K01977]
  RZ95_02340: 16S ribosomal RNA [K01977]
  RZ95_03055: 16S ribosomal RNA [K01977]
  RZ95_08195: 16S ribosomal RNA [K01977]
  RZ95_13775: 16S ribosomal RNA [K01977]
  RZ95_16150: 16S ribosomal RNA [K01977]
  RZ95_16885: 16S ribosomal RNA [K01977]
  RZ95_00140: 23S ribosomal RNA [K01980]
  RZ95_02355: 23S ribosomal RNA [K01980]
  RZ95_03070: 23S ribosomal RNA [K01980]
  RZ95_08210: 23S ribosomal RNA [K01980]
  RZ95_13760: 23S ribosomal RNA [K01980]
  RZ95_16135: 23S ribosomal RNA [K01980]
  RZ95_16870: 23S ribosomal RNA [K01980]
  RZ95_00145: 5S ribosomal RNA [K01985]
  RZ95_02360: 5S ribosomal RNA [K01985]
  RZ95_03075: 5S ribosomal RNA [K01985]
  RZ95_08215: 5S ribosomal RNA [K01985]
  RZ95_13755: 5S ribosomal RNA [K01985]
  RZ95_16130: 5S ribosomal RNA [K01985]
  RZ95_16865: 5S ribosomal RNA [K01985]
  rpsA (RZ95_07620): 30S ribosomal protein S1 [K02945]
  RZ95_04855: 30S ribosomal protein S2 [K02967]
  RZ95_02020: 30S ribosomal protein S3 [K02982]
  RZ95_02110: 30S ribosomal protein S4 [K02986]
  RZ95_02075: 30S ribosomal protein S5 [K02988]
  RZ95_06055: 30S ribosomal protein S6 [K02990]
  RZ95_13485: 30S ribosomal protein S7 [K02992]
  RZ95_02060: 30S ribosomal protein S8 [K02994]
  RZ95_03135: 30S ribosomal protein S9 [K02996]
  rpsJ (RZ95_01985): 30S ribosomal protein S10 [K02946]
  RZ95_02105: 30S ribosomal protein S11 [K02948]
  RZ95_13490: 30S ribosomal protein S12 [K02950]
  RZ95_02100: 30S ribosomal protein S13 [K02952]
  RZ95_02055: 30S ribosomal protein S14 [K02954]
  RZ95_15175: 30S ribosomal protein S15 [K02956]
  RZ95_01615: 30S ribosomal protein S16 [K02959]
  RZ95_02035: 30S ribosomal protein S17 [K02961]
  rpsR (RZ95_06050): 30S ribosomal protein S18 [K02963]
  RZ95_02010: 30S ribosomal protein S19 [K02965]
  RZ95_06665: 30S ribosomal protein S20 [K02968]
  rpsU (RZ95_05685): 30S ribosomal protein S21 [K02970]
  RZ95_15580: 50S ribosomal protein L1 [K02863]
  RZ95_02005: 50S ribosomal protein L2 [K02886]
  RZ95_01990: 50S ribosomal protein L3 [K02906]
  rplD (RZ95_01995): 50S ribosomal protein L4 [K02926]
  RZ95_02050: 50S ribosomal protein L5 [K02931]
  RZ95_02065: 50S ribosomal protein L6 [K02933]
  rplI (RZ95_06045): 50S ribosomal protein L9 [K02939]
  rplJ (RZ95_15575): 50S ribosomal protein L10 [K02864]
  RZ95_15585: 50S ribosomal protein L11 [K02867]
  rplL (RZ95_15570): 50S ribosomal protein L7/L12 [K02935]
  RZ95_03140: 50S ribosomal protein L13 [K02871]
  RZ95_02040: 50S ribosomal protein L14 [K02874]
  RZ95_02085: 50S ribosomal protein L15 [K02876]
  RZ95_02025: 50S ribosomal protein L16 [K02878]
  RZ95_02120: 50S ribosomal protein L17 [K02879]
  RZ95_02070: 50S ribosomal protein L18 [K02881]
  RZ95_01630: 50S ribosomal protein L19 [K02884]
  rplT (RZ95_13905): 50S ribosomal protein L20 [K02887]
  rplU (RZ95_03975): 50S ribosomal protein L21 [K02888]
  RZ95_02015: 50S ribosomal protein L22 [K02890]
  RZ95_02000: 50S ribosomal protein L23 [K02892]
  rplX (RZ95_02045): 50S ribosomal protein L24 [K02895]
  RZ95_04140: 50S ribosomal protein L25 [K02897]
  rpmA (RZ95_03980): 50S ribosomal protein L27 [K02899]
  rpmB (RZ95_14640): 50S ribosomal protein L28 [K02902]
  RZ95_02030: 50S ribosomal protein L29 [K02904]
  rpmD (RZ95_02080): 50S ribosomal protein L30 [K02907]
  RZ95_01770: 50S ribosomal protein L31 [K02909]
  rpmE (RZ95_10490): 50S ribosomal protein L31 [K02909]
  rpmF (RZ95_03695): 50S ribosomal protein L32 [K02911]
  rpmG (RZ95_14645): 50S ribosomal protein L33 [K02913]
  rpmH (RZ95_17030): 50S ribosomal protein L34 [K02914]
  RZ95_13910: 50S ribosomal protein L35 [K02916]
  RZ95_02095: 50S ribosomal protein L36 [K02919]

This pathway is Ribosome - Acinetobacter johnsonii.
KEGG pathway ajo03010
Class: Genetic Information Processing > Translation
